Organism: Zea mays
Source: MapMan bin assignment (MapMan store resource 537)

Genes assigned to this bin (2):
- LOC100272591 (putative disease resistance protein)
- LOC103640507 (putative disease resistance protein At5g47280)

MapMan bin: External stimuli response > pathogen > effector-triggered immunity (ETI) network > TNL-mediated effector-triggered immunity > regulatory protein (ADR)
Identifier: 26.9.2.1.2
Parent bin: External stimuli response > pathogen > effector-triggered immunity (ETI) network > TNL-mediated effector-triggered immunity
